AGORA2 Anaerotignum propionicum DSM 1682: Starch and sucrose metabolism
Organism: Anaerotignum propionicum DSM 1682
6 reactions and 3 genes.

1. Amylomaltase (maltotriose), EC 2.4.1.25
   Maltose + maltotriose → D-glucose + Maltotetraose  (cytosol)
   Genes: CPRO_RS01055

2. Amylomaltase (maltotetraose), EC 2.4.1.25
   Maltose + Maltotetraose → D-glucose + maltopentaose  (cytosol)
   Genes: CPRO_RS01055

3. Amylomaltase (maltopentaose), EC 2.4.1.25
   Maltose + maltopentaose → D-glucose + Maltohexaose  (cytosol)
   Genes: CPRO_RS01055

4. Amylomaltase (maltohexaose), EC 2.4.1.25
   Maltose + Maltohexaose → D-glucose + maltoheptaose  (cytosol)
   Genes: CPRO_RS01055

5. glycogen synthase (ADPGlc), EC 2.4.1.21
   ADP alpha-D-glucoside(2-) → ADP + Glycogen + proton  (cytosol)
   Genes: CPRO_RS01725

6. glycogen phosphorylase
   Glycogen + hydrogenphosphate → D-Glucose 1-phosphate  (cytosol)
   Genes: CPRO_RS14065

Genes: CPRO_RS01055, CPRO_RS14065, CPRO_RS01725